Peptidyl-diphthamide biosynthesis in Malus baccata

Class: Protein modification. Proteins placed by automatic annotation (unreviewed entries).

Member: 2-(3-amino-3-carboxypropyl)histidine synthase (EC 2.5.1.108). Genes: C1H46_002741 (A0A540NL12)
  L-histidyl-[translation elongation factor 2] + S-adenosyl-L-methionine = 2-[(3S)-amino-3-carboxypropyl]-L-histidyl-[translation elongation factor 2] + S-methyl-5'-thioadenosine + H(+) [RHEA:36783]
Member: diphthine methyl ester synthase (EC 2.1.1.314). Genes: C1H46_016471 (A0A540MGS0)
  2-[(3S)-amino-3-carboxypropyl]-L-histidyl-[translation elongation factor 2] + 4 S-adenosyl-L-methionine = diphthine methyl ester-[translation elongation factor 2] + 4 S-adenosyl-L-homocysteine + 3 H(+) [RHEA:42652]
Other members. Genes: C1H46_040386 (A0A540KIL9)
